# Fructose and mannose metabolism - Drosophila ananassae
KEGG pathway dan00051
Organism: Drosophila ananassae (Eukaryotes > Animals > Insects > Diptera)
The steps and any description are KEGG's general ones. This genome's genes are matched to them by orthology.
Class: Metabolism > Carbohydrate metabolism

GDP-Man biosynthesis, Man => GDP-Man (module M01015, complete in this genome)
Step 1: D-Mannose => D-Mannose 6-phosphate. ATP + D-Mannose <=> ADP + D-Mannose 6-phosphate (R01326, EC 2.7.1.1). Catalysed by hexokinase: 6495471, Hex-t2 (6503420), Hex-t1 (6503428), Hex-A (6504984).
Step 2: D-Mannose 6-phosphate <=> D-Mannose 1-phosphate (R01818, EC 5.4.2.8). Catalysed by phosphomannomutase: Pmm2 (6507318).
Step 3: D-Mannose 1-phosphate => GDP-mannose. GTP + D-Mannose 1-phosphate <=> Diphosphate + GDP-mannose (R00885, EC 2.7.7.13). Catalysed by mannose-1-phosphate guanylyltransferase: Gmppa (6496219), Gmppb (6501678).

GDP-L-Fuc biosynthesis, GDP-Man => GDP-L-Fuc (module M01016, complete in this genome)
Step 1: GDP-mannose => GDP-4-dehydro-6-deoxy-D-mannose. GDP-mannose <=> GDP-4-dehydro-6-deoxy-D-mannose + H2O (R00888, EC 4.2.1.47). Catalysed by GDPmannose 4,6-dehydratase: Gmd (6504210).
Step 2: GDP-4-dehydro-6-deoxy-D-mannose => GDP-L-fucose. GDP-L-fucose + NADP+ <=> GDP-4-dehydro-6-deoxy-D-mannose + NADPH + H+ (R05692, EC 1.1.1.271). Catalysed by GDP-L-fucose synthase: Gmer (6494184).

Further reactions
- D-Fructose 6-phosphate <=> D-Mannose 6-phosphate. D-Mannose 6-phosphate <=> D-Fructose 6-phosphate (R00772, EC 5.3.1.8). Catalysed by mannose-6-phosphate isomerase: Mpi (6505682).
- D-Fructose => D-Fructose 6-phosphate. ATP + D-Fructose <=> ADP + D-Fructose 6-phosphate (R00760, EC 2.7.1.1). Catalysed by hexokinase: 6495471, Hex-t2, Hex-t1, Hex-A.
- D-Fructose 6-phosphate => D-Fructose 1,6-bisphosphate. ATP + D-Fructose 6-phosphate <=> ADP + D-Fructose 1,6-bisphosphate (R00756, EC 2.7.1.11). Catalysed by 6-phosphofructokinase 1: Pfk (6494878).
- D-Fructose 1,6-bisphosphate => D-Fructose 6-phosphate. D-Fructose 1,6-bisphosphate + H2O <=> D-Fructose 6-phosphate + Orthophosphate (R00762, EC 3.1.3.11). Catalysed by fructose-1,6-bisphosphatase I: fbp (6498284).
- D-Fructose 1,6-bisphosphate <=> D-Glyceraldehyde 3-phosphate. D-Fructose 1,6-bisphosphate <=> Glycerone phosphate + D-Glyceraldehyde 3-phosphate (R01068, EC 4.1.2.13). Catalysed by fructose-bisphosphate aldolase, class I: Ald1 (6498836), 6503425.
- D-Glyceraldehyde 3-phosphate <=> Glycerone phosphate (R01015, EC 5.3.1.1). Catalysed by triosephosphate isomerase (TIM): Tpi (6498998).
- beta-D-Fructose 2,6-bisphosphate => D-Fructose 6-phosphate. beta-D-Fructose 2,6-bisphosphate + H2O <=> D-Fructose 6-phosphate + Orthophosphate (R00763, EC 3.1.3.46). Catalysed by 6-phosphofructo-2-kinase / fructose-2,6-biphosphatase 2: Pfrx (6502906).
- D-Fructose 1-phosphate <=> Glycerone phosphate + D-Glyceraldehyde (R02568, EC 4.1.2.13). Catalysed by fructose-bisphosphate aldolase, class I: Ald1, 6503425.
- D-Sorbitol <=> D-Fructose. D-Sorbitol + NAD+ <=> D-Fructose + NADH + H+ (R00875, EC 1.1.1.14). Catalysed by L-iditol 2-dehydrogenase: Sodh1 (6499979), Sodh2 (6501609).
- D-Sorbitol <=> alpha-D-Glucose. D-Sorbitol + NADP+ <=> alpha-D-Glucose + NADPH + H+ (R01787, EC 1.1.1.21). Catalysed by aldehyde reductase: 6493122, 6496626, 6506650, 6507162, Akr1B (6507163).

Modules complete in this genome
- GDP-L-Fuc biosynthesis, GDP-Man => GDP-L-Fuc (M01016)
- GDP-Man biosynthesis, Man => GDP-Man (M01015)
- GDP-Man biosynthesis, Fru-6P => GDP-Man (M01000)
